Pathway: RNA degradation - Enterobacter roggenkampii DSM 16690
KEGG pathway ern03018
Organism: Enterobacter roggenkampii DSM 16690 (Prokaryotes > Bacteria > Enterobacteria > Enterobacter)
Projected from a reference pathway through KEGG orthologs, so not all of it need apply to this organism.
Class: Genetic Information Processing > Folding, sorting and degradation

[Genes]
- BFV67_17795: RNA pyrophosphohydrolase [K08311; EC 3.6.1.-]
- BFV67_08090: ribonuclease E [K08300; EC 3.1.26.12]
- BFV67_21375: ATP-dependent RNA helicase RhlB [K03732; EC 5.6.2.7]
- BFV67_17580: phosphopyruvate hydratase [K01689; EC 4.2.1.11]
- BFV67_19375: polyribonucleotide nucleotidyltransferase [K00962; EC 2.7.7.8]
- BFV67_06400: ATP-dependent RNA helicase RhlE [K11927; EC 5.6.2.7]
- BFV67_02090: ribonuclease R [K12573; EC 3.1.13.1]
- BFV67_19365: DEAD/DEAH family ATP-dependent RNA helicase [K05592; EC 5.6.2.7]
- BFV67_21200: ATP-dependent DNA helicase RecQ [K03654; EC 5.6.2.4]
- BFV67_21365: transcription termination factor Rho [K03628]
- BFV67_21710: 6-phosphofructokinase [K00850; EC 2.7.1.11]
- BFV67_03210: molecular chaperone DnaK [K04043]
- BFV67_01890: chaperonin GroL [K04077; EC 5.6.1.7]
- BFV67_02055: RNA chaperone Hfq [K03666]
- BFV67_16145: RNA degradosome polyphosphate kinase [K00937; EC 2.7.4.1]
- BFV67_11200: polyphosphate kinase 2 [K22468; EC 2.7.4.34]
- BFV67_03735: polynucleotide adenylyltransferase [K00970; EC 2.7.7.19]
